Photosynthesis > photophosphorylation > chlororespiration > NADH dehydrogenase-like (NDH) complex > assembly and maintenance > ndhA-specific mRNA splicing factor
Zea mays, MapMan bin assignment (MapMan store resource 537)

Identifier: 1.1.8.1.6.1
Parent bin: Photosynthesis > photophosphorylation > chlororespiration > NADH dehydrogenase-like (NDH) complex > assembly and maintenance

Genes assigned to this bin (1):
- LOC100277891 (Pentatricopeptide repeat-containing protein)
